Solute transport > primary active transport > V-type ATPase complex > peripheral V1 subcomplex
Arabidopsis thaliana, MapMan bin assignment (Mercator4 X4, Ensembl Plants 39)

Identifier: 24.1.1.2
Parent bin: Solute transport > primary active transport > V-type ATPase complex
Child terms with annotated genes: Solute transport > primary active transport > V-type ATPase complex > peripheral V1 subcomplex > subunit A (1); Solute transport > primary active transport > V-type ATPase complex > peripheral V1 subcomplex > subunit B (3); Solute transport > primary active transport > V-type ATPase complex > peripheral V1 subcomplex > subunit D (1); Solute transport > primary active transport > V-type ATPase complex > peripheral V1 subcomplex > subunit E (2); Solute transport > primary active transport > V-type ATPase complex > peripheral V1 subcomplex > subunit G (3)

Solute transport > primary active transport > V-type ATPase complex > peripheral V1 subcomplex > subunit A (1):
- VHA-A (vacuolar ATP synthase subunit A)

Solute transport > primary active transport > V-type ATPase complex > peripheral V1 subcomplex > subunit B (3):
- VAB3 (ATPase, V1 complex, subunit B protein)
- VAB2 (ATPase, V1 complex, subunit B protein)
- VAB1 (ATPase, V1 complex, subunit B protein)

Solute transport > primary active transport > V-type ATPase complex > peripheral V1 subcomplex > subunit D (1):
AT3G58730

Solute transport > primary active transport > V-type ATPase complex > peripheral V1 subcomplex > subunit E (2):
- VHA-E2 (vacuolar H+-ATPase subunit E isoform 2)
- VHA-E3 (vacuolar H+-ATPase subunit E isoform 3)

Solute transport > primary active transport > V-type ATPase complex > peripheral V1 subcomplex > subunit G (3):
VMA10 VATG3 VAG2
